One subsystem of AGORA2 Bacteroides fragilis str DS 208, a genome-scale metabolic model of Bacteroides fragilis str DS 208, version 2.01: 23 reactions and 5 genes.

- chorismate => 4-hydroxybenzoate + Pyruvate in the cytosol. Chorismate pyruvate lyase (EC 4.1.3.40), no gene assigned. MetaNetX MNXR1161.
- 4-hydroxybenzoate + all-trans-Octaprenyl diphosphate => 3-Octaprenyl-4-hydroxybenzoate + Diphosphate in the cytosol. Hydroxybenzoate octaprenyltransferase (EC 2.5.1.39), no gene assigned. MetaNetX MNXR55621.
- 3-Octaprenyl-4-hydroxybenzoate + H+ => 2-Octaprenylphenol + CO2 in the cytosol. Octaprenyl-hydroxybenzoate decarboxylase (EC 4.1.1.-), no gene assigned. MetaNetX MNXR3978.
- 2-Octaprenylphenol + 2 ATP + 3 H2O + NAD+ => 2-Octaprenyl-6-hydroxyphenol + 2 ADP + 3 H+ + NADH + 2 phosphate in the cytosol. 2-Octaprenylphenol hydroxylase (anaerobic), no gene assigned. MetaNetX MNXR3981.
- 2-Octaprenyl-6-hydroxyphenol + S-Adenosyl-L-methionine => 2-Octaprenyl-6-methoxyphenol + S-Adenosyl-L-homocysteine + H+ in the cytosol. 2-octaprenyl-6-hydroxyphenol methylase (EC 2.1.1.222, 2.1.1.64), no gene assigned. MetaNetX MNXR3953.
- 2-Octaprenyl-6-methoxyphenol + 2 ATP + 3 H2O + NAD+ => 2-Octaprenyl-6-methoxy-1,4-benzoquinol + 2 ADP + 3 H+ + NADH + 2 phosphate in the cytosol. 2-octaprenyl-6-methoxyphenol hydroxylase (anaerobic) (EC 1.14.13.-), no gene assigned.
- 2-Octaprenyl-6-methoxy-1,4-benzoquinol + S-Adenosyl-L-methionine => 2-Octaprenyl-3-methyl-6-methoxy- 1,4-benzoquinol + S-Adenosyl-L-homocysteine + H+ in the cytosol. 2-Octaprenyl-6-methoxy-benzoquinol methylase (EC 2.1.1.201), no gene assigned. MetaNetX MNXR69584.
- 2-Octaprenyl-3-methyl-6-methoxy- 1,4-benzoquinol + 2 ATP + 3 H2O + NAD+ => 2-Octaprenyl-3-methyl-5-hydroxy-6-methoxy-1,4-benzoquinol + 2 ADP + 3 H+ + NADH + 2 phosphate in the cytosol. 2-Octaprenyl-3-methyl-6-methoxy-1,4-benzoquinol hydroxylase (anaerobic) (EC 1.14.13.-), no gene assigned. MetaNetX MNXR69587.
- 2-Octaprenyl-3-methyl-5-hydroxy-6-methoxy-1,4-benzoquinol + S-Adenosyl-L-methionine => S-Adenosyl-L-homocysteine + H+ + Ubiquinol-8 in the cytosol. 3-Dimethylubiquinonol 3-methyltransferase (EC 2.1.1.64), no gene assigned. MetaNetX MNXR1632.
- S-Adenosyl-L-homocysteine + Menaquinol 7 + NADP+ => 2-Demethylmenaquinone 7 + S-Adenosyl-L-methionine + NADPH in the cytosol. S-adenosylmethione,2-demthylmenaquinone methyltransferase (menaquinone 7), no gene assigned. MetaNetX MNXR93929.
- 2-Demethylmenaquinone 7 + CO2 + NADH + Diphosphate => 1,4-Dihydroxy-2-naphthoate + all-trans-Heptaprenyl diphosphate + NAD+ in the cytosol. 1,4-dihydroxy-2-naphthoate polyprenyltransferase (EC 2.5.1.74), no gene assigned. MetaNetX MNXR79883.
- 1,4-Dihydroxy-2-naphthoate + all-trans-Octaprenyl diphosphate => 2-Demethylmenaquinone 8 + CO2 + H+ + Diphosphate in the cytosol. 1,4-dihydroxy-2-naphthoate octaprenyltransferase, no gene assigned.
- 2-Demethylmenaquinone 8 + S-Adenosyl-L-methionine <=> S-Adenosyl-L-homocysteine + H+ + Menaquinone 8 in the cytosol. S-adenosylmethione:2-demthylmenaquinone methyltransferase (menaquinone 8), no gene assigned. MetaNetX MNXR68360.
- 1,4-Dihydroxy-2-naphthoate + H+ + all-trans-Octaprenyl diphosphate => 2-Demethylmenaquinol 8 + CO2 + Diphosphate in the cytosol. 1,4-dihydroxy-2-naphthoate octaprenyltransferase (EC 2.5.1.74), no gene assigned. MetaNetX MNXR55224.
- 2-Demethylmenaquinol 8 + S-Adenosyl-L-methionine => S-Adenosyl-L-homocysteine + H+ + Menaquinol 8 in the cytosol. S-adenosylmethione:2-demthylmenaquinole methyltransferase (menaquinone 8) (EC 2.1.1.163), no gene assigned. MetaNetX MNXR710.
- 2-Oxoglutarate + H+ + Isochorismate <=> 2-Succinyl-6-hydroxy-2,4-cyclohexadiene-1-carboxylate + CO2 + Pyruvate in the cytosol. 2 succinyl 6 hydroxy 2 4 cyclohexadiene 1 carboxylate synthase (EC 4.2.99.20, 2.2.1.9), no gene assigned. MetaNetX MNXR27537.
- 2-Succinyl-6-hydroxy-2,4-cyclohexadiene-1-carboxylate => H2O + o-Succinylbenzoate in the cytosol. O-succinylbenzoate-CoA synthase (EC 4.2.1.-), encoded by M072_RS14530. MetaNetX MNXR4945.
- ATP + CoA + o-Succinylbenzoate => AMP + Diphosphate + O-Succinylbenzoyl-CoA in the cytosol. o-succinylbenzoate-CoA ligase (EC 6.2.1.26), encoded by M072_RS14525. MetaNetX MNXR4944.
- H+ + O-Succinylbenzoyl-CoA => 1,4-Dihydroxy-2-naphthoyl-CoA + H2O in the cytosol. 1,4-dihydroxy-2-naphthoyl-CoA synthase, encoded by M072_RS14535.
- 1,4-Dihydroxy-2-naphthoyl-CoA + H2O => CoA + 1,4-Dihydroxy-2-naphthoate + H+ in the cytosol. 1,4-dihydroxy-2-naphthoyl-CoA hydrolase, no gene assigned.
- O-Succinylbenzoyl-CoA => CoA + 1,4-Dihydroxy-2-naphthoate in the cytosol. naphthoate synthase (EC 4.1.3.36), encoded by M072_RS14535. MetaNetX MNXR3857.
- chorismate <=> Isochorismate in the cytosol. isochorismate synthase (EC 5.4.99.6), encoded by M072_RS14550 or M072_RS14550. MetaNetX MNXR3070.
- 2-Oxoglutarate + H+ + Isochorismate => 2-Succinyl-5-enolpyruvyl-6-hydroxy-3-cyclohexene-1-carboxylate + CO2 in the cytosol. 2-succinyl-5-enolpyruvyl-6-hydroxy-3-cyclohexene-1-carboxylic-acid synthase (EC 2.2.1.9), encoded by M072_RS14545. MetaNetX MNXR57284.

Genes: M072_RS14535, M072_RS14550, M072_RS14545, M072_RS14525, M072_RS14530

Subsystem: Ubiquinone and other terpenoid-quinone biosynthesis